Cytoskeleton organisation > microfilament network > actin organisation > regulator protein (CAP1)
Zea mays, MapMan bin assignment (PLAZA 5.0)

Identifier: 20.2.3.2
Parent bin: Cytoskeleton organisation > microfilament network > actin organisation

Genes assigned to this bin (3):
- LOC100279338 (adenylyl cyclase-associated protein)
- LOC103643249 (cyclase-associated protein 1)
- LOC103643936 (cyclase-associated protein 1)
